Organism: Merismopedia glauca CCAP 1448/3. Proteins placed by automatic annotation (unreviewed entries).

Member: fructose-bisphosphatase (EC 3.1.3.11); sedoheptulose-bisphosphatase (EC 3.1.3.37). Genes: glpX (C7B64_21120, A0A2T1BY17)
  beta-D-fructose 1,6-bisphosphate + H2O = beta-D-fructose 6-phosphate + phosphate [RHEA:11064]
  D-sedoheptulose 1,7-bisphosphate + H2O = D-sedoheptulose 7-phosphate + phosphate [RHEA:17461]

Pathway: Calvin cycle (carbohydrate biosynthesis) in Merismopedia glauca CCAP 1448/3.
